MapMan bin: RNA processing > RNA modification > N6-threonylcarbamoylation > KEOPS/EKC threonylcarbamoyl-AMP synthase complex
Species: Spirodela polyrhiza
Database: MapMan bin assignment (PLAZA 5.0)
Identifier: 16.5.2.2
Parent bin: RNA processing > RNA modification > N6-threonylcarbamoylation
Child terms with annotated genes: RNA processing > RNA modification > N6-threonylcarbamoylation > KEOPS/EKC threonylcarbamoyl-AMP synthase complex > component KAE1 (1); RNA processing > RNA modification > N6-threonylcarbamoylation > KEOPS/EKC threonylcarbamoyl-AMP synthase complex > component BUD32 (1); RNA processing > RNA modification > N6-threonylcarbamoylation > KEOPS/EKC threonylcarbamoyl-AMP synthase complex > component CGI121 (1)

RNA processing > RNA modification > N6-threonylcarbamoylation > KEOPS/EKC threonylcarbamoyl-AMP synthase complex > component KAE1 (1):
Spipo18G0005500

RNA processing > RNA modification > N6-threonylcarbamoylation > KEOPS/EKC threonylcarbamoyl-AMP synthase complex > component BUD32 (1):
Spipo9G0004000

RNA processing > RNA modification > N6-threonylcarbamoylation > KEOPS/EKC threonylcarbamoyl-AMP synthase complex > component CGI121 (1):
Spipo2G0055500
